D-glucarate degradation in Streptomyces apricus

Class: Carbohydrate acid metabolism. Proteins placed by automatic annotation (unreviewed entries).

Sub-pathway: 2,5-dioxopentanoate from D-glucarate
Step 2 of 2: 5-dehydro-4-deoxyglucarate dehydratase (EC 4.2.1.41). Genes: FGF04_21935 (A0A5B0ASP1)
  5-dehydro-4-deoxy-D-glucarate + H(+) = 2,5-dioxopentanoate + CO2 + H2O [RHEA:24608]
